Peptidoglycan biosynthesis in Salinibacillus xinjiangensis

Class: Cell wall biogenesis. Proteins placed by automatic annotation (unreviewed entries).

Member: D-alanine--D-alanine ligase (EC 6.3.2.4). Genes: ddlA (GH754_07350, A0A6G1X5D6)
  2 D-alanine + ATP = D-alanyl-D-alanine + ADP + phosphate + H(+) [RHEA:11224]
Member: UDP-N-acetylmuramate dehydrogenase (EC 1.3.1.98). Genes: murB (GH754_04000, A0A6G1X3C7)
  UDP-N-acetyl-alpha-D-muramate + NADP(+) = UDP-N-acetyl-3-O-(1-carboxyvinyl)-alpha-D-glucosamine + NADPH + H(+) [RHEA:12248]
Member: glutamate racemase (EC 5.1.1.3). Genes: racE (GH754_19195, A0A6G1XBK9)
  L-glutamate = D-glutamate [RHEA:12813]
Member: UDP-N-acetylmuramoyl-L-alanine--D-glutamate ligase (EC 6.3.2.9). Genes: murD (GH754_04010, A0A6G1X3C1)
  UDP-N-acetyl-alpha-D-muramoyl-L-alanine + D-glutamate + ATP = UDP-N-acetyl-alpha-D-muramoyl-L-alanyl-D-glutamate + ADP + phosphate + H(+) [RHEA:16429]
Member: UDP-N-acetylglucosamine 1-carboxyvinyltransferase (EC 2.5.1.7). Genes: murA (GH754_07770, A0A6G1X5K5), murA (GH754_07550, A0A6G1X5T8)
  phosphoenolpyruvate + UDP-N-acetyl-alpha-D-glucosamine = UDP-N-acetyl-3-O-(1-carboxyvinyl)-alpha-D-glucosamine + phosphate [RHEA:18681]
Member: UDP-N-acetylmuramate--L-alanine ligase (EC 6.3.2.8). Genes: murC (GH754_15715, A0A6G1X9W3)
  UDP-N-acetyl-alpha-D-muramate + L-alanine + ATP = UDP-N-acetyl-alpha-D-muramoyl-L-alanine + ADP + phosphate + H(+) [RHEA:23372]
Member: UDP-N-acetylmuramoyl-L-alanyl-D-glutamate--2,6-diaminopimelate ligase (EC 6.3.2.13). Genes: murE (GH754_04025, A0A6G1X3L6)
  UDP-N-acetyl-alpha-D-muramoyl-L-alanyl-D-glutamate + meso-2,6-diaminopimelate + ATP = UDP-N-acetyl-alpha-D-muramoyl-L-alanyl-gamma-D-glutamyl-meso-2,6-diaminopimelate + ADP + phosphate + H(+) [RHEA:23676]
Member: UDP-N-acetylmuramoyl-tripeptide--D-alanyl-D-alanine ligase (EC 6.3.2.10). Genes: murF (GH754_04020, A0A6G1X3K7)
  D-alanyl-D-alanine + UDP-N-acetyl-alpha-D-muramoyl-L-alanyl-gamma-D-glutamyl-meso-2,6-diaminopimelate + ATP = UDP-N-acetyl-alpha-D-muramoyl-L-alanyl-gamma-D-glutamyl-meso-2,6-diaminopimeloyl-D-alanyl-D-alanine + ADP + phosphate + H(+) [RHEA:28374]
Member: phospho-N-acetylmuramoyl-pentapeptide-transferase (EC 2.7.8.13). Genes: mraY (GH754_04015, A0A6G1X3F8)
  UDP-N-acetyl-alpha-D-muramoyl-L-alanyl-gamma-D-glutamyl-meso-2,6-diaminopimeloyl-D-alanyl-D-alanine + di-trans,octa-cis-undecaprenyl phosphate = di-trans,octa-cis-undecaprenyl diphospho-N-acetyl-alpha-D-muramoyl-L-alanyl-D-glutamyl-meso-2,6-diaminopimeloyl-D-alanyl-D-alanine + UMP [RHEA:28386]
Member: undecaprenyldiphospho-muramoylpentapeptide beta-N-acetylglucosaminyltransferase (EC 2.4.1.227). Genes: murG (GH754_11025, A0A6G1X760)
  di-trans,octa-cis-undecaprenyl diphospho-N-acetyl-alpha-D-muramoyl-L-alanyl-D-glutamyl-meso-2,6-diaminopimeloyl-D-alanyl-D-alanine + UDP-N-acetyl-alpha-D-glucosamine = di-trans,octa-cis-undecaprenyl diphospho-[N-acetyl-alpha-D-glucosaminyl-(1->4)]-N-acetyl-alpha-D-muramoyl-L-alanyl-D-glutamyl-meso-2,6-diaminopimeloyl-D-alanyl-D-alanine + UDP + H(+) [RHEA:31227]
Other members. Genes: GH754_00170 (A0A6G1X1H8), GH754_04030 (A0A6G1X3H5), GH754_04035 (A0A6G1X3U2), GH754_09025 (A0A6G1X6A6), GH754_09695 (A0A6G1X6H5), GH754_10115 (A0A6G1X6P9), GH754_11235 (A0A6G1X7A0), GH754_16065 (A0A6G1XA77), GH754_16915 (A0A6G1XAN7)
